AMP biosynthesis via de novo pathway in Daedalea quercina L-15889

Class: Purine metabolism. Proteins placed by automatic annotation (unreviewed entries).

Sub-pathway: AMP from IMP
Step 1 of 2: adenylosuccinate synthase (EC 6.3.4.4). Genes: DAEQUDRAFT_815729 (A0A165KLT1), DAEQUDRAFT_668875 (A0A165QTB6)
  IMP + L-aspartate + GTP = N(6)-(1,2-dicarboxyethyl)-AMP + GDP + phosphate + 2 H(+) [RHEA:15753]
Step 2 of 2: adenylosuccinate lyase (EC 4.3.2.2). Genes: DAEQUDRAFT_759559 (A0A165M160)
  (2S)-2-[5-amino-1-(5-phospho-beta-D-ribosyl)imidazole-4-carboxamido]succinate = 5-amino-1-(5-phospho-beta-D-ribosyl)imidazole-4-carboxamide + fumarate [RHEA:23920]
  N(6)-(1,2-dicarboxyethyl)-AMP = fumarate + AMP [RHEA:16853]
